Glycerophospholipid metabolism in Erwinia tasmaniensis Et1/99
Subsystem of Path2Models BMID000000141554, a genome-scale metabolic model of Erwinia tasmaniensis Et1/99. It holds 29 reactions and 19 genes.
The model assigns no subsystems; reactions are grouped by the KEGG pathway of their KEGG reaction, so a group may be only a fragment of its pathway. Arrows are two-way because the pipeline did not curate directions.

1. CDP-diacylglycerol:L-serine 3-phosphatidyltransferase, EC 2.7.8.8
   H(+) + CMP + 3-sn-phosphatidyl-L-serine ⇌ a CDP-diacylglycerol + L-serine  (intracellular)
   Genes: ETA_09240

2. CTP:phosphatidate cytidyltransferase, EC 2.7.7.41
   H(+) + diphosphate(3-) + a CDP-diacylglycerol ⇌ H(+) + a 1,2-diacylglycerol-3-phosphate + CTP(3-)  (intracellular)
   Genes: ETA_08960

3. acyl-CoA:1-acyl-sn-glycerol-3-phosphate 2-O-acyltransferase, EC 2.3.1.51
   a 1,2-diacylglycerol-3-phosphate + CoA ⇌ 1-acyl-sn-glycerol 3-phosphate + acyl-CoA  (intracellular)
   Genes: ETA_04420

4. acyl-CoA:sn-glycerol-3-phosphate 1-O-acyltransferase, EC 2.3.1.15
   CoA + 1-acyl-sn-glycerol 3-phosphate ⇌ acyl-CoA + sn-glycerol 3-phosphate(2-)  (intracellular)
   Genes: ETA_04190 or ETA_20250 or ETA_31030

5. sn-Glycero-3-phosphoethanolamine glycerophosphohydrolase, EC 3.1.4.2, 3.1.4.46
   H2O + sn-glycero-3-phosphoethanolamine zwitterion ⇌ H(+) + ethanolamine + sn-glycerol 3-phosphate(2-)  (intracellular)
   Genes: ETA_32610

6. L-1-phosphatidylethanolamine:L-serine phosphatidyltransferase, EC 2.7.8.29
   ethanolamine + 3-sn-phosphatidyl-L-serine ⇌ sn-glycero-3-phosphoethanolamine zwitterion + L-serine  (intracellular)
   Genes: ETA_29750

7. Phosphatidylethanolamine 2-acylhydrolase, EC 3.1.1.4
   H2O + sn-glycero-3-phosphoethanolamine zwitterion ⇌ H(+) + fatty acid anion + 1-acyl-sn-glycero-3-phosphoethanolamine  (intracellular)
   Genes: ETA_02220

8. Phosphatidylcholine 1-acylhydrolase, EC 3.1.1.32
   H(+) + 2-acylglycerophosphocholine + fatty acid anion ⇌ H(+) + a 1,2-diacyl-sn-glycero-3-phosphocholine + H2O  (intracellular)
   Genes: ETA_02220

9. Phosphatidylcholine 2-acylhydrolase, EC 3.1.1.4
   H(+) + fatty acid anion + 1-acylglycerophosphocholine ⇌ H(+) + a 1,2-diacyl-sn-glycero-3-phosphocholine + H2O  (intracellular)
   Genes: ETA_02220

10. Phosphatidylserine 1-acylhydrolase, EC 3.1.1.32
   H2O + 3-sn-phosphatidyl-L-serine ⇌ 2-acyl-sn-glycero-3-phosphoserine + fatty acid anion  (intracellular)
   Genes: ETA_02220

11. Phosphatidylethanolamine 1-acylhydrolase, EC 3.1.1.32
   H2O + sn-glycero-3-phosphoethanolamine zwitterion ⇌ H(+) + fatty acid anion + 2-acyl-sn-glycero-3-phosphoethanolamine  (intracellular)
   Genes: ETA_02220

12. 1-Acyl-sn-glycero-3-phosphoethanolamine aldehydohydrolase, EC 3.1.1.5
   H2O + 1-acyl-sn-glycero-3-phosphoethanolamine ⇌ H(+) + sn-glycero-3-phosphoethanolamine zwitterion + fatty acid anion  (intracellular)
   Genes: ETA_02250

13. L-2-Lysophosphatidylethanolamine aldehydohydrolase, EC 3.1.1.5
   H2O + 2-acyl-sn-glycero-3-phosphoethanolamine ⇌ sn-glycero-3-phosphoethanolamine zwitterion + fatty acid anion  (intracellular)
   Genes: ETA_02250

14. R02744, EC 3.1.1.5
   H2O + 2-acylglycerophosphocholine ⇌ H(+) + L-alpha-glycerophosphocholine + fatty acid anion  (intracellular)
   Genes: ETA_02250

15. 1-Acyl-sn-glycero-3-phosphocholine acylhydrolase, EC 3.1.1.4, 3.1.1.5
   H2O + 1-acylglycerophosphocholine ⇌ L-alpha-glycerophosphocholine + fatty acid anion  (intracellular)
   Genes: ETA_02250

16. sn-Glycero-3-phosphocholine glycerophosphohydrolase, EC 3.1.4.2, 3.1.4.46
   H2O + L-alpha-glycerophosphocholine ⇌ H(+) + sn-glycerol 3-phosphate(2-) + choline  (intracellular)
   Genes: ETA_32610

17. sn-Glycerol-3-phosphate:NAD+ 2-oxidoreductase, EC 1.1.1.261, 1.1.1.8, 1.1.1.94
   H(+) + NADH(2-) + glycerone phosphate ⇌ sn-glycerol 3-phosphate(2-) + NAD(+)  (intracellular)
   Genes: ETA_00910

18. sn-Glycerol-3-phosphate:NADP+ 2-oxidoreductase, EC 1.1.1.261, 1.1.1.94
   H(+) + NADPH + glycerone phosphate ⇌ NADP(+) + sn-glycerol 3-phosphate(2-)  (intracellular)
   Genes: ETA_00910

19. sn-Glycerol-3-phosphate:(acceptor) 2-oxidoreductase, EC 1.1.5.3, 1.1.99.5
   H(+) + sn-glycerol 3-phosphate(2-) + FAD ⇌ H(+) + FADH2 + glycerone phosphate  (intracellular)
   Genes: ETA_32420

20. Phosphatidylglycerophosphate phosphohydrolase, EC 3.1.3.27
   H2O + 3-(3-sn-phosphatidyl)-sn-glycerol 1-phosphate ⇌ sn-glycerol 3-phosphate(2-) + phosphate  (intracellular)
   Genes: ETA_16180 or ETA_25280

21. CDP-diacylglycerol:sn-glycerol-3-phosphate 3-phosphatidyltransferase, EC 2.7.8.5
   H(+) + CMP + 3-(3-sn-phosphatidyl)-sn-glycerol 1-phosphate ⇌ a CDP-diacylglycerol + sn-glycerol 3-phosphate(2-)  (intracellular)
   Genes: ETA_20760

22. CDP-diacylglycerol phosphatidylhydrolase, EC 3.6.1.26
   H2O + a CDP-diacylglycerol ⇌ 2 H(+) + a 1,2-diacylglycerol-3-phosphate + CMP  (intracellular)
   Genes: ETA_01000

23. ATP:1,2-diacylglycerol 3-phosphotransferase, EC 2.7.1.107
   H(+) + a 1,2-diacylglycerol-3-phosphate + ADP ⇌ ATP + 1,2-diacyl-sn-glycerol  (intracellular)
   Genes: ETA_31020

24. 1,2-diacyl-sn-glycerol 3-phosphate phosphohydrolase, EC 3.1.3.4, 3.1.3.81
   1,2-diacyl-sn-glycerol + phosphate ⇌ a 1,2-diacylglycerol-3-phosphate + H2O  (intracellular)
   Genes: ETA_31020

25. CTP:1,2-diacyl-sn-glycerol 3-phosphotransferase, EC 2.7.1.174
   H(+) + a 1,2-diacylglycerol-3-phosphate + CDP ⇌ 1,2-diacyl-sn-glycerol + CTP(3-)  (intracellular)
   Genes: ETA_31020

26. CDP-diacylglycerol:phosphatidylglycerol 3-phosphatidyltransferase, EC 2.7.8.-, 2.7.8.5
   H(+) + CMP + a cardiolipin ⇌ a CDP-diacylglycerol + sn-glycerol 3-phosphate(2-)  (intracellular)
   Genes: ETA_15900

27. R07390, EC 2.7.8.-
   alditol + a cardiolipin ⇌ 2 sn-glycerol 3-phosphate(2-)  (intracellular)
   Genes: ETA_15900

28. Phsophatidyl-L-serine carboxy-lyase, EC 4.1.1.65
   H(+) + 3-sn-phosphatidyl-L-serine ⇌ CO(2) + sn-glycero-3-phosphoethanolamine zwitterion  (intracellular)
   Genes: ETA_29750

29. 2-Acyl-sn-glycero-3-phosphoethanolamine O-acyltransferase, EC 2.3.1.40
   2-acyl-sn-glycero-3-phosphoethanolamine + acyl-[acyl-carrier protein] ⇌ sn-glycero-3-phosphoethanolamine zwitterion + holo-[acyl-carrier protein]  (intracellular)
   Genes: ETA_27680

Genes: ETA_09240, ETA_04420, ETA_04190, ETA_20250, ETA_31030, ETA_31020, ETA_02220, ETA_32610, ETA_00910, ETA_32420, ETA_16180, ETA_25280, ETA_02250, ETA_08960, ETA_29750, ETA_27680, ETA_01000, ETA_20760, ETA_15900